Methylglyoxal degradation in Vulcaniibacterium tengchongense

Class: Secondary metabolite metabolism. Proteins placed by automatic annotation (unreviewed entries).

Sub-pathway: (R)-lactate from methylglyoxal
Step 1 of 2: lactoylglutathione lyase (EC 4.4.1.5). Genes: EDC50_1315 (A0A3N4V935)
  (R)-S-lactoylglutathione = methylglyoxal + glutathione [RHEA:19069]
Step 2 of 2: hydroxyacylglutathione hydrolase (EC 3.1.2.6). Genes: gloB (EDC50_0413, A0A3N4VPV1)
  an S-(2-hydroxyacyl)glutathione + H2O = a 2-hydroxy carboxylate + glutathione + H(+) [RHEA:21864]
